Exchange and demand reactions in Bacillus fumarioli NBRC 102428
Subsystem of EMBL GEMs Bacillus fumarioli NBRC 102428, a genome-scale metabolic model of Bacillus fumarioli NBRC 102428. It holds 171 reactions.

Boundary reactions, extracellular space, both ways: D-Glucose; H2O; 2-Dehydro-D-gluconate; H+; 2 Hydroxymethyl phenol; 2-Phosphoglycolate; L-Leucine; 3-Methylbutanoic acid; 4-Hydroxybenzaldehyde; 4-Hydroxybenzoate; L-Alanine; Chloride; L-alanine-D-glutamate-meso-2,6-diaminoheptanedioate-D-alanine; Dextrin; L-Arabinose; L Arabinitol; 4-Aminobutanoate; Acetaldehyde; N-Acetyl-D-glucosamine; Acetate; Choline; Phosphate; Riboflavin; Adenosine; Inosine; Ammonium; L-Malate; D-Alanyl-D-alanine; D-Alanine; L-Glutamine; Glycine; L-Serine; L-Threonine; L-Arginine; Allantoin; Cys-Gly; Maltose; Maltotriose; N-Acetyl-D-glucosamine(anhydrous)N-Acetylmuramic acid; Fe3+; Arbutin; L-Lysine; Ornithine; L-Aspartate; L-Phenylalanine; Potassium; L-Proline; Beta-Alanine; Cellobiose; Methanol; Alpha Methyl D glucoside; Beta Methylglucoside; Butanol; Butyrate (n-C4:0); Benzaldehyde; Benzoate; Calcium; 1,5-Diaminopentane; Catechol; Magnesium; Mn2+; Co2+; Zinc; Succinate; Formate; Oxalate; CO2; Cytosine; Cu2+; O2; L-Glutamate; Deoxyadenosine; Decanoate (n-C10:0); Dodecanoate (n-C12:0); Deoxyribose; D-Serine; D-Galacturonate; Hexadecanoate (n-C16:0); Hexadecenoate (n-C16:1); Tetradecanoate (n-C14:0); Ethanol; H2; Fe2+; D-Fructose; Fumarate; D-Galactose; D Gluconate; D-Glucuronate; Glycerol 3-phosphate; Glycine betaine; Glycerol; Guanosine; Guanine; Hydrogen sulfide; Protoheme; Hexanesulfonate; L-Histidine; 4-Hydroxyphenylacetate; Hydroquinone; Hypoxanthine; Hexanoate (n-C6:0); Taurine; L-Isoleucine; Lactose; L-alanine-L-glutamate; L-Lactate; D-Malate; Maltoheptaose; Two linked disacharide pentapeptide murein units (uncrosslinked, middle of chain); Two disacharide linked murein units, pentapeptide crosslinked tetrapeptide (A2pm->D-ala) (middle of chain); Two disacharide linked murein units, pentapeptide corsslinked tripeptide (A2pm->A2pm) (middle of chain); Three linked disacharide pentapeptide murein units (uncrosslinked, middle of chain); Three disacharide linked murein units (pentapeptide crosslinked tetrapeptide (A2pm->D-ala) tetrapeptide corsslinked tetrapeptide (A2pm->D-ala)) (middle of chain); Two disacharide linked murein units, tetrapeptide corsslinked tetrapeptide (A2pm->D-ala) (middle of chain); Three disacharide linked murein units (tetrapeptide crosslinked tetrapeptide (A2pm->D-ala) & tetrapeptide corsslinked tetrapeptide (A2pm->D-ala)) (middle of chain); Two linked disacharide pentapeptide and tetrapeptide murein units (uncrosslinked, middle of chain); Two linked disacharide tetrapeptide murein units (uncrosslinked, middle of chain); Two linked disacharide tetrapeptide and tripeptide murein units (uncrosslinked, middle of chain); Two linked disacharide pentapeptide and tripeptide murein units (uncrosslinked, middle of chain); Melibiose; L-Methionine; L Methionine S oxide; L methionine R oxide; D-Mannitol; Molybdate; Undecaprenyl-diphospho-N-acetylmuramoyl-(N-acetylglucosamine)-L-ala-D-glu-meso-2,6-diaminopimeloyl-D-ala-D-ala; Undecaprenyl diphosphate; Methanesulfonate; Nitrite; Nitrate; Nitric oxide; Oxaloacetate; Octanoate (n-C8:0); L Ornithine; Orotate; Phenylacetic acid; Phthiocerol dimycocerosate A (Mtb); Propionate (n-C3:0); Phenylpropanoate; O-Phospho-L-serine; Putrescine; Pullulan (n=1200 repeat units, alpha-1,4 and alph-1,6 bounds); Pyridoxine; Pyruvate; Sulfate; Urate; L-Tryptophan; L-Tyrosine; L-Valine; Raffinose.
Boundary reactions, extracellular space, both ways: Spermidine; Urea; Salicin; Sulfite; Sulfur; L-tartrate; Thiamin; Toluene; Trehalose; Thiosulfate; Tetradecenoate (n-C14:1); Undecaprenyl phosphate; Uracil; Xanthine; Xanthosine; D-Xylose.
Boundary reactions, cytosol, leaves the system: P-Cresol; 5'-deoxyribose; Bis-molybdopterin guanine dinucleotide; 4-hydroxy-5-methyl-3(2H)-furanone; Siroheme.